NSUN5P1: predicted functional interactions
Reactome functional interaction network. Organism: Homo sapiens.

- NSUN5P1 has a predicted functional interaction (classifier score) with NSUN5 (0.91), NSUN5P2 (0.96).